Endocytosis - Wallemia mellicola
KEGG pathway wse04144
Organism: Wallemia mellicola (Eukaryotes > Fungi > Basidiomycetes > Wallemiomycetes)
Genes are placed on KEGG's reference pathway by orthology. The organism may not use every step.
Only part of this genome's gene assignments is listed here.
Class: Cellular Processes > Transport and catabolism

## Interactions and regulation (reference wiring, genes placed by orthology)
  WALSEDRAFT_33632 [VPS45] binds WALSEDRAFT_59571 [RBSN].
  WALSEDRAFT_31825 [CHMP5] binds WALSEDRAFT_60937 [VPS4].
  WALSEDRAFT_60937 [VPS4] binds WALSEDRAFT_38767 [VTA1].
  WALSEDRAFT_60198 [CHMP7] binds WALSEDRAFT_59891 [CHMP4A_B].
  WALSEDRAFT_59891 [CHMP4A_B] binds WALSEDRAFT_58874 [PDCD6IP].
  WALSEDRAFT_22011 [CHMP1] binds the complex of WALSEDRAFT_60937 [VPS4] + WALSEDRAFT_38767 [VTA1] and WALSEDRAFT_54234 [CHMP2A].
  WALSEDRAFT_69238 [HGS] binds WALSEDRAFT_8551 [STAM].

## Genes
  WALSEDRAFT_33373: SAICAR synthase-like protein [K00889; EC 2.7.1.68]
  WALSEDRAFT_60824: phospholipase D [K01115; EC 3.1.4.4]
  WALSEDRAFT_31612: putative heat shock protein sks2 [K03283]
  WALSEDRAFT_33018: heat shock protein 70 [K03283]
  WALSEDRAFT_61319: actin-like ATPase domain-containing protein [K03283]
  WALSEDRAFT_60827: hypothetical protein [K04393]
  WALSEDRAFT_33965: hypothetical protein [K04513]
  WALSEDRAFT_33021: clathrin heavy chain [K04646]
  WALSEDRAFT_8551: hypothetical protein [K04705]
  WALSEDRAFT_59263: Arp2/3 complex 16 kDa subunit ARPC5 [K05754]
  WALSEDRAFT_69880: ARP23 complex 20 kDa subunit [K05755]
  WALSEDRAFT_69809: ARP2/3 complex, 21 kDa p21-Arc subunit [K05756]
  WALSEDRAFT_42666: structural constituent of cytoskeleton [K05757]
  WALSEDRAFT_32609: actin-related protein ARPC2 [K05758]
  WALSEDRAFT_33613: ras-domain-containing protein [K07889]
  WALSEDRAFT_45093: ras-domain-containing protein [K07889]
  WALSEDRAFT_30345: P-loop containing nucleoside triphosphate hydrolase protein [K07897; EC 3.6.5.2]
  WALSEDRAFT_32360: hypothetical protein [K07897; EC 3.6.5.2]
  WALSEDRAFT_27385: rab GTPase SrgA [K07901]
  WALSEDRAFT_59131: ras-domain-containing protein [K07904]
  WALSEDRAFT_20591: ARF\/SAR [K07937]
  WALSEDRAFT_61031: ADP-ribosylation factor 6 [K07941]
  WALSEDRAFT_66787: subunits of heterodimeric actin filament capping protein Capz [K10364]
  WALSEDRAFT_60836: subunits of heterodimeric actin filament capping protein Capz [K10365]
  WALSEDRAFT_20378: kinesin 1 [K10396; EC 5.6.1.3]
  WALSEDRAFT_40750: Adaptor protein complex AP-2 alpha subunit [K11824]
  WALSEDRAFT_40545: Adaptor protein complex beta subunit [K11825]
  WALSEDRAFT_69369: clathrin adaptor, mu subunit [K11826]
  WALSEDRAFT_61151: Adaptor protein complex sigma subunit [K11827]
  WALSEDRAFT_54349: cysteine proteinase [K11839; EC 3.4.19.12]
  WALSEDRAFT_69238: FYVE-domain-containing protein [K12182]
  WALSEDRAFT_68912: UEV-domain-containing protein [K12183]
  WALSEDRAFT_58751: vacuolar protein sorting-associated protein 28 [K12184]
  WALSEDRAFT_42833: winged helix DNA-binding domain-containing protein [K12188]
  WALSEDRAFT_40346: ESCRT-II complex, vps25 subunit [K12189]
  WALSEDRAFT_64361: hypothetical protein [K12190]
  WALSEDRAFT_54234: Snf7-domain-containing protein [K12191]
  WALSEDRAFT_20635: vacuolar sorting protein VPS24 [K12193]
  WALSEDRAFT_59891: Snf7-domain-containing protein [K12194]
  WALSEDRAFT_4247: hypothetical protein [K12195]
  WALSEDRAFT_60937: AAA-domain-containing protein [K12196]
  WALSEDRAFT_22011: putative vacuolar protein-sorting-associated protein [K12197]
  WALSEDRAFT_31825: hypothetical protein [K12198]
  WALSEDRAFT_38767: DUF605-domain-containing protein [K12199]
  WALSEDRAFT_58874: BRO1-domain-containing protein [K12200]
  WALSEDRAFT_32518: ENTH-domain-containing protein [K12471]
  WALSEDRAFT_59535: ENTH-domain-containing protein [K12471]
  WALSEDRAFT_37184: hypothetical protein [K12472]
  WALSEDRAFT_33632: Sec1-like protein [K12479]
  WALSEDRAFT_59571: hypothetical protein [K12481]
  WALSEDRAFT_54583: ArfGap-domain-containing protein [K12486]
  WALSEDRAFT_55601: Arf GTPase activating protein [K12486]
  WALSEDRAFT_61521: ArfGap-domain-containing protein [K12492]
  WALSEDRAFT_20327: ArfGap-domain-containing protein [K12493]
  WALSEDRAFT_66865: hypothetical protein [K12494]
  Rvs167p (WALSEDRAFT_33900): BAR-domain-containing protein [K12562]
  WALSEDRAFT_60198: hypothetical protein [K15053]
  WALSEDRAFT_30256: Actin/actin-like protein [K17260]
  WALSEDRAFT_32827: Vps5-domain-containing protein [K17917]
  WALSEDRAFT_61080: Phox-like protein [K17918]
  WALSEDRAFT_49127: hypothetical protein [K17919]
  WALSEDRAFT_50149: Sec7-domain-containing protein [K18442]
  WALSEDRAFT_61462: Sec7-domain-containing protein [K18443]
  WALSEDRAFT_34232: vacuolar protein sorting-associated protein 26 [K18466]
  WALSEDRAFT_59490: hypothetical protein [K18467]
  WALSEDRAFT_60657: vacuolar protein sorting-associated protein 35 [K18468]
  WALSEDRAFT_33869: Actin/actin-like protein [K18584]
  WALSEDRAFT_56819: hypothetical protein [K23612]
